Organism: Neorickettsia helminthoeca str. Oregon. Proteins placed by automatic annotation (unreviewed entries).

Sub-pathway: isopentenyl diphosphate from 1-deoxy-D-xylulose 5-phosphate
Step 1 of 6: 1-deoxy-D-xylulose-5-phosphate reductoisomerase (EC 1.1.1.267). Genes: dxr (NHE_0416, X5H3T9)
  2-C-methyl-D-erythritol 4-phosphate + NADP(+) = 1-deoxy-D-xylulose 5-phosphate + NADPH + H(+) [RHEA:13717]
Step 2 of 6: 2-C-methyl-D-erythritol 4-phosphate cytidylyltransferase (EC 2.7.7.60). Genes: ispD (NHE_0162, X5GVN9)
  2-C-methyl-D-erythritol 4-phosphate + CTP + H(+) = 4-CDP-2-C-methyl-D-erythritol + diphosphate [RHEA:13429]
Step 3 of 6: 4-(cytidine 5'-diphospho)-2-C-methyl-D-erythritol kinase (EC 2.7.1.148). Genes: ispE (NHE_0682, X5HMD0)
  4-CDP-2-C-methyl-D-erythritol + ATP = 4-CDP-2-C-methyl-D-erythritol 2-phosphate + ADP + H(+) [RHEA:18437]
Step 4 of 6: 2-C-methyl-D-erythritol 2,4-cyclodiphosphate synthase (EC 4.6.1.12). Genes: ispF (NHE_0124, X5HJ57)
  4-CDP-2-C-methyl-D-erythritol 2-phosphate = 2-C-methyl-D-erythritol 2,4-cyclic diphosphate + CMP [RHEA:23864]
Step 5 of 6: (E)-4-hydroxy-3-methylbut-2-enyl-diphosphate synthase (flavodoxin) (EC 1.17.7.3). Genes: ispG (NHE_0758, X5HMJ0)
  (2E)-4-hydroxy-3-methylbut-2-enyl diphosphate + oxidized [flavodoxin] + H2O + 2 H(+) = 2-C-methyl-D-erythritol 2,4-cyclic diphosphate + reduced [flavodoxin] [RHEA:43604]
Step 6 of 6: 4-hydroxy-3-methylbut-2-enyl diphosphate reductase (EC 1.17.7.4). Genes: ispH (NHE_0412, X5HJT9)
  dimethylallyl diphosphate + 2 oxidized [2Fe-2S]-[ferredoxin] + H2O = (2E)-4-hydroxy-3-methylbut-2-enyl diphosphate + 2 reduced [2Fe-2S]-[ferredoxin] + 2 H(+) [RHEA:24825]
  isopentenyl diphosphate + 2 oxidized [2Fe-2S]-[ferredoxin] + H2O = (2E)-4-hydroxy-3-methylbut-2-enyl diphosphate + 2 reduced [2Fe-2S]-[ferredoxin] + 2 H(+) [RHEA:24488]

Pathway: isopentenyl diphosphate biosynthesis via DXP pathway (isoprenoid biosynthesis) in Neorickettsia helminthoeca str. Oregon.
